TRNA-queuosine biosynthesis in Wenyingzhuangia marina

Class: tRNA modification. Proteins placed by automatic annotation (unreviewed entries).

Member: tRNA-guanosine(34) preQ1 transglycosylase (EC 2.4.2.29). Genes: tgt (SAMN05444281_0118, A0A1M5S437)
  7-aminomethyl-7-carbaguanine + guanosine(34) in tRNA = 7-aminomethyl-7-carbaguanosine(34) in tRNA + guanine [RHEA:24104]
Member: S-adenosylmethionine:tRNA ribosyltransferase-isomerase (EC 2.4.99.17). Genes: queA (SAMN05444281_0786, A0A1M5TAP8)
  7-aminomethyl-7-carbaguanosine(34) in tRNA + S-adenosyl-L-methionine = epoxyqueuosine(34) in tRNA + adenine + L-methionine + 2 H(+) [RHEA:32155]
